Isopentenyl diphosphate biosynthesis via DXP pathway in Methylosinus trichosporium OB3b

Class: Isoprenoid biosynthesis. Proteins placed by automatic annotation (unreviewed entries).

Sub-pathway: isopentenyl diphosphate from 1-deoxy-D-xylulose 5-phosphate
Step 1 of 6: 1-deoxy-D-xylulose-5-phosphate reductoisomerase (EC 1.1.1.267). Genes: dxr (CQW49_00455, A0A2D2CUX9)
  2-C-methyl-D-erythritol 4-phosphate + NADP(+) = 1-deoxy-D-xylulose 5-phosphate + NADPH + H(+) [RHEA:13717]
Step 3 of 6: 4-(cytidine 5'-diphospho)-2-C-methyl-D-erythritol kinase (EC 2.7.1.148). Genes: ispE (CQW49_19125, A0A2D2D6A7)
  4-CDP-2-C-methyl-D-erythritol + ATP = 4-CDP-2-C-methyl-D-erythritol 2-phosphate + ADP + H(+) [RHEA:18437]
Step 4 of 6: 2-C-methyl-D-erythritol 2,4-cyclodiphosphate synthase (EC 4.6.1.12); 2-C-methyl-D-erythritol 4-phosphate cytidylyltransferase (EC 2.7.7.60). Genes: ispDF (CQW49_01675, A0A2D2CVS3)
  4-CDP-2-C-methyl-D-erythritol 2-phosphate = 2-C-methyl-D-erythritol 2,4-cyclic diphosphate + CMP [RHEA:23864]
  2-C-methyl-D-erythritol 4-phosphate + CTP + H(+) = 4-CDP-2-C-methyl-D-erythritol + diphosphate [RHEA:13429]
Step 5 of 6: (E)-4-hydroxy-3-methylbut-2-enyl-diphosphate synthase (flavodoxin) (EC 1.17.7.3). Genes: ispG (CQW49_12305, A0A2D2D0Q6)
  (2E)-4-hydroxy-3-methylbut-2-enyl diphosphate + oxidized [flavodoxin] + H2O + 2 H(+) = 2-C-methyl-D-erythritol 2,4-cyclic diphosphate + reduced [flavodoxin] [RHEA:43604]
Step 6 of 6: 4-hydroxy-3-methylbut-2-enyl diphosphate reductase (EC 1.17.7.4). Genes: ispH (CQW49_17525, A0A2D2D3N5)
  isopentenyl diphosphate + 2 oxidized [2Fe-2S]-[ferredoxin] + H2O = (2E)-4-hydroxy-3-methylbut-2-enyl diphosphate + 2 reduced [2Fe-2S]-[ferredoxin] + 2 H(+) [RHEA:24488]
  dimethylallyl diphosphate + 2 oxidized [2Fe-2S]-[ferredoxin] + H2O = (2E)-4-hydroxy-3-methylbut-2-enyl diphosphate + 2 reduced [2Fe-2S]-[ferredoxin] + 2 H(+) [RHEA:24825]
